Entner-Doudoroff pathway in Paralysiella testudinis 26B

Genome GCF_016894345.1 (Betaproteobacteria); 1 of 1 orthologous groups present.

- Eda, 2-keto-3-deoxy-6-phosphogluconate aldolase (COG0800; EC 4.1.2.14): JQU52_RS06120 (WP_230340248.1, 207 aa)
  2-dehydro-3-deoxy-6-phospho-D-gluconate = D-glyceraldehyde 3-phosphate + pyruvate
